Cellular respiration > glycolysis
Zostera marina, MapMan bin assignment (PLAZA 5.0)

Identifier: 2.1
Parent bin: Cellular respiration
Child terms with annotated genes: Cellular respiration > glycolysis > cytosolic glycolysis (33); Cellular respiration > glycolysis > methylglyoxal degradation (8)

Cellular respiration > glycolysis > cytosolic glycolysis (33):
- Zosma01g04540
- Zosma01g07450
- Zosma01g31570
- Zosma01g34540
- Zosma01g35050
- Zosma01g36500
- Zosma01g40970
- Zosma02g05300
- Zosma02g10160
- Zosma02g17580
- Zosma02g18770
- Zosma03g06930
- Zosma03g13100
- Zosma03g15420
- Zosma03g20310
- Zosma03g20670
- Zosma03g28230
- Zosma03g30410
- Zosma04g09090
- Zosma04g09120
- Zosma04g09360
- Zosma04g25170
- Zosma04g25180
- Zosma05g00800
- Zosma05g04890
- Zosma05g19040
- Zosma05g23980
- Zosma05g28210
- Zosma05g29260
- Zosma06g11430
- Zosma06g14860
- Zosma06g16160
- Zosma06g24740

Cellular respiration > glycolysis > methylglyoxal degradation (8):
Zosma02g13850 Zosma06g17910 Zosma04g22050 Zosma05g33100 Zosma04g05670 Zosma02g17320 Zosma03g32320 Zosma06g18510
